Acetyl-CoA biosynthesis in Corynebacterium mycetoides

Class: Metabolic intermediate biosynthesis. Proteins placed by automatic annotation (unreviewed entries).

Sub-pathway: acetyl-CoA from acetate
Step 1 of 2: acetate kinase (EC 2.7.2.1). Genes: ackA (SAMN04488535_1346, A0A1G9P9E4)
  acetate + ATP = acetyl phosphate + ADP [RHEA:11352]
